UDP-N-acetyl-alpha-D-glucosamine biosynthesis in Sneathiella chungangensis

Class: Nucleotide-sugar biosynthesis. Proteins placed by automatic annotation (unreviewed entries).

Sub-pathway: UDP-N-acetyl-alpha-D-glucosamine from N-acetyl-alpha-D-glucosamine 1-phosphate
Step 1 of 1: UDP-N-acetylglucosamine diphosphorylase (EC 2.7.7.23); glucosamine-1-phosphate N-acetyltransferase (EC 2.3.1.157). Genes: glmU (GQF03_00530, A0A845M9J2)
  N-acetyl-alpha-D-glucosamine 1-phosphate + UTP + H(+) = UDP-N-acetyl-alpha-D-glucosamine + diphosphate [RHEA:13509]
  alpha-D-glucosamine 1-phosphate + acetyl-CoA = N-acetyl-alpha-D-glucosamine 1-phosphate + CoA + H(+) [RHEA:13725]
